Trehalose biosynthesis in Mycobacterium rhizamassiliense

Class: Glycan biosynthesis. Proteins placed by automatic annotation (unreviewed entries).

Member: trehalose-phosphatase (EC 3.1.3.12). Genes: MRAB57_492 (A0A2U3NMN8)
  alpha,alpha-trehalose 6-phosphate + H2O = alpha,alpha-trehalose + phosphate [RHEA:23420]
Other members. Genes: MRAB57_4875 (A0A2U3NZV8)
